1,4-dihydroxy-2-naphthoate biosynthesis in Pontibacillus halophilus JSM 076056 = DSM 19796

Class: Quinol/quinone metabolism. Proteins placed by automatic annotation (unreviewed entries).

Sub-pathway: 1,4-dihydroxy-2-naphthoate from chorismate
Step 1 of 7: isochorismate synthase (EC 5.4.4.2). Genes: menF (N781_07440, A0A0A5G8R3)
  chorismate = isochorismate [RHEA:18985]
Step 2 of 7: 2-succinyl-5-enolpyruvyl-6-hydroxy-3-cyclohexene-1-carboxylic-acid synthase (EC 2.2.1.9). Genes: menD (N781_07435, A0A0A5GEI2)
  isochorismate + 2-oxoglutarate + H(+) = 5-enolpyruvoyl-6-hydroxy-2-succinyl-cyclohex-3-ene-1-carboxylate + CO2 [RHEA:25593]
Step 3 of 7: 2-succinyl-6-hydroxy-2,4-cyclohexadiene-1-carboxylate synthase (EC 4.2.99.20). Genes: menH (N781_07430, A0A0A5GBZ4)
  5-enolpyruvoyl-6-hydroxy-2-succinyl-cyclohex-3-ene-1-carboxylate = (1R,6R)-6-hydroxy-2-succinyl-cyclohexa-2,4-diene-1-carboxylate + pyruvate [RHEA:25597]
Step 5 of 7: o-succinylbenzoate--CoA ligase (EC 6.2.1.26). Genes: menE (N781_07420, A0A0A5I106)
  2-succinylbenzoate + ATP + CoA = 2-succinylbenzoyl-CoA + AMP + diphosphate [RHEA:17009]
Step 6 of 7: 1,4-dihydroxy-2-naphthoyl-CoA synthase (EC 4.1.3.36). Genes: menB (N781_07425, A0A0A5GE88)
  2-succinylbenzoyl-CoA + H(+) = 1,4-dihydroxy-2-naphthoyl-CoA + H2O [RHEA:26562]

Not placed at a step:
Other members. Genes: N781_07415 (A0A0A5G8R0)
